Organism: Fulvimonas soli. Proteins placed by automatic annotation (unreviewed entries).

Member: 6-carboxytetrahydropterin synthase (EC 4.1.2.50). Genes: C7456_102118 (A0A316IYQ6)
  7,8-dihydroneopterin 3'-triphosphate + H2O = 6-carboxy-5,6,7,8-tetrahydropterin + triphosphate + acetaldehyde + 2 H(+) [RHEA:27966]
Member: 7-carboxy-7-deazaguanine synthase (EC 4.3.99.3). Genes: queE (C7456_105185, A0A316IEC5)
  6-carboxy-5,6,7,8-tetrahydropterin + H(+) = 7-carboxy-7-carbaguanine + NH4(+) [RHEA:27974]
Member: 7-cyano-7-deazaguanine synthase (EC 6.3.4.20). Genes: queC (C7456_105186, A0A316I6P2)
  7-carboxy-7-carbaguanine + NH4(+) + 2 ATP = 7-cyano-7-carbaguanine + 2 AMP + 2 diphosphate + 2 H(+) [RHEA:27982]

Pathway: 7-cyano-7-deazaguanine biosynthesis (purine metabolism) in Fulvimonas soli.
